Target: Kcnmb1
Organism: Rattus norvegicus (translated from human by orthology)
Identifier: P97678
Protein name: Calcium-activated potassium channel subunit beta-1

Regulation collected from pathway and interaction resources:
A6JIQ4 induces transcription of Kcnmb1 [ExTRI, NTNU.Curated, Pavlidis2021; PMID 19801679]
Binding partners, no direction known: Ewsr1 [HPRD, SPIKE; PMID 16189514, 16713569]